tRNA modification in Granulibacter bethesdensis CGDNIH1

Genome GCF_000014285.2 (Alphaproteobacteria); 34 of 67 orthologous groups present.

- DusA, tRNA-dihydrouridine synthase (COG0042; EC 1.3.1.91): GBCGDNIH1_RS18665 (WP_043453912.1, 350 aa)
  (1) 5,6-dihydrouridine(20) in tRNA + NADP(+) = uridine(20) in tRNA + NADPH + H(+). (2) 5,6-dihydrouridine(20) in tRNA + NAD(+) = uridine(20) in tRNA + NADH + H(+)
- MiaA, tRNA A37 N6-isopentenylltransferase MiaA (COG0324; EC 2.5.1.75): GBCGDNIH1_RS19930 (WP_011632184.1, 319 aa)
  adenosine(37) in tRNA + dimethylallyl diphosphate = N(6)-dimethylallyladenosine(37) in tRNA + diphosphate
- MiaB, tRNA A37 methylthiotransferase MiaB (COG0621; EC 2.8.4.3): GBCGDNIH1_RS12960 (WP_050748370.1, 491 aa), GBCGDNIH1_RS20015 (WP_011632201.1, 434 aa)
  N(6)-dimethylallyladenosine(37) in tRNA + (sulfur carrier)-SH + AH2 + 2 S-adenosyl-L-methionine = 2-methylsulfanyl-N(6)-dimethylallyladenosine(37) in tRNA + (sulfur carrier)-H + 5'-deoxyadenosine + L-methionine + A + S-adenosyl-L-homocysteine + 2 H(+)
- TsaB, tRNA A37 threonylcarbamoyladenosine modification protein TsaB (COG1214): GBCGDNIH1_RS14360 (WP_157691965.1, 223 aa)
- TsaC, tRNA A37 threonylcarbamoyladenosine synthetase subunit TsaC/SUA5/YrdC (COG0009; EC 2.7.7.87): GBCGDNIH1_RS23500 (WP_011632900.1, 341 aa)
  L-threonine + hydrogencarbonate + ATP = L-threonylcarbamoyladenylate + diphosphate + H2O
- TsaD, tRNA A37 threonylcarbamoyltransferase TsaD (COG0533; EC 2.3.1.234): GBCGDNIH1_RS24665 (WP_011633125.1, 381 aa)
  L-threonylcarbamoyladenylate + adenosine(37) in tRNA = N(6)-L-threonylcarbamoyladenosine(37) in tRNA + AMP + H(+)
- TsaE, tRNA A37 threonylcarbamoyladenosine biosynthesis protein TsaE (COG0802): GBCGDNIH1_RS22545 (WP_011632706.1, 155 aa)
- TrmB, tRNA G46 N7-methylase TrmB (COG0220; EC 2.1.1.33): GBCGDNIH1_RS24520 (WP_011633098.1, 227 aa)
  guanosine(46) in tRNA + S-adenosyl-L-methionine = N(7)-methylguanosine(46) in tRNA + S-adenosyl-L-homocysteine
- TrmD, tRNA G37 N-methylase TrmD (COG0336; EC 2.1.1.228): GBCGDNIH1_RS20920 (WP_011632385.1, 265 aa)
  guanosine(37) in tRNA + S-adenosyl-L-methionine = N(1)-methylguanosine(37) in tRNA + S-adenosyl-L-homocysteine + H(+)
- MnmA, tRNA U34 2-thiouridine synthase MnmA/TrmU, contains the PP-loop ATPase domain (COG0482; EC 2.8.1.13): GBCGDNIH1_RS22220 (WP_050748558.1, 375 aa)
  S-sulfanyl-L-cysteinyl-[protein] + uridine(34) in tRNA + AH2 + ATP = 2-thiouridine(34) in tRNA + L-cysteinyl-[protein] + A + AMP + diphosphate + H(+)
- MnmE, tRNA U34 5-carboxymethylaminomethyl modifying GTPase MnmE/TrmE (COG0486): GBCGDNIH1_RS01625 (WP_011630720.1, 440 aa)
- MnmG, tRNA U34 5-carboxymethylaminomethyl modifying enzyme MnmG/GidA (COG0445): GBCGDNIH1_RS01550 (WP_011630719.1, 629 aa)
- PcnB, tRNA nucleotidyltransferase/poly(A) polymerase (COG0617; EC 2.7.7.72): GBCGDNIH1_RS20660 (WP_011632335.1, 413 aa)
  a tRNA precursor + 2 CTP + ATP = a tRNA with a 3' CCA end + 3 diphosphate
- QueA, S-adenosylmethionine:tRNA-ribosyltransferase-isomerase (queuine synthetase) (COG0809; EC 2.4.99.17): GBCGDNIH1_RS13845 (WP_011630997.1, 361 aa)
  7-aminomethyl-7-carbaguanosine(34) in tRNA + S-adenosyl-L-methionine = epoxyqueuosine(34) in tRNA + adenine + L-methionine + 2 H(+)
- QueC, 7-cyano-7-deazaguanine synthase (queuosine biosynthesis) (COG0603; EC 6.3.4.20): GBCGDNIH1_RS23100 (WP_011632817.1, 252 aa)
  7-carboxy-7-carbaguanine + NH4(+) + 2 ATP = 7-cyano-7-carbaguanine + 2 AMP + 2 diphosphate + 2 H(+)
- QueD, 6-pyruvoyl-tetrahydropterin synthase (COG0720; EC 4.1.2.50): GBCGDNIH1_RS24020 (WP_011633004.1, 130 aa)
  7,8-dihydroneopterin 3'-triphosphate + H2O = 6-carboxy-5,6,7,8-tetrahydropterin + triphosphate + acetaldehyde + 2 H(+)
- QueE, 7-carboxy-7-deazaguanine synthase NrdG/QueE (COG0602; EC:4.3.99.3): GBCGDNIH1_RS24025 (WP_043454624.1, 215 aa)
  6-carboxy-5,6,7,8-tetrahydropterin + H(+) = 7-carboxy-7-carbaguanine + NH4(+)
- QueFC, NADPH-dependent 7-cyano-7-deazaguanine reductase QueF, C-terminal domain (COG0780; EC 1.7.1.13): GBCGDNIH1_RS13855 (WP_011630999.1, 153 aa)
  7-aminomethyl-7-carbaguanine + 2 NADP(+) = 7-cyano-7-carbaguanine + 2 NADPH + 3 H(+)
- QueG, Epoxyqueuosine reductase QueG (queuosine biosynthesis) (COG1600; EC 1.17.99.6): GBCGDNIH1_RS13880 (WP_043452625.1, 349 aa)
  epoxyqueuosine(34) in tRNA + AH2 = queuosine(34) in tRNA + A + H2O
- SpoU, tRNA G18 (ribose-2'-O)-methylase SpoU (COG0566; EC 2.1.1.34): GBCGDNIH1_RS14645 (WP_043453524.1, 192 aa)
  guanosine(18) in tRNA + S-adenosyl-L-methionine = 2'-O-methylguanosine(18) in tRNA + S-adenosyl-L-homocysteine + H(+)
- TadA, tRNA(Arg) A34 adenosine deaminase TadA (COG0590; EC 3.5.4.33): GBCGDNIH1_RS14710 (WP_050748516.1, 160 aa)
  adenosine(34) in tRNA + H2O + H(+) = inosine(34) in tRNA + NH4(+)
- RluF, tRNA(Tyr)-35 pseudouridylate synthase RluF (COG1187): GBCGDNIH1_RS14720 (WP_011631167.1, 251 aa)
- Tgt, Queuine/archaeosine tRNA-ribosyltransferase (COG0343; EC 2.4.2.29): GBCGDNIH1_RS13850 (WP_025318099.1, 375 aa)
  7-aminomethyl-7-carbaguanine + guanosine(34) in tRNA = 7-aminomethyl-7-carbaguanosine(34) in tRNA + guanine
- TilS, tRNA(Ile)-lysidine synthase TilS/MesJ or tRNA-C32 2-thiocytidine synthase TtcA (COG0037; EC 6.3.4.19;EC 2.8.1.-): GBCGDNIH1_RS18055 (WP_011631816.1, 433 aa)
  cytidine(34) in tRNA(Ile2) + L-lysine + ATP = lysidine(34) in tRNA(Ile2) + AMP + diphosphate + H(+)
- Trm4, tRNA-C34 or C48 C5-methylase Trm4/Trm9 (COG0144; EC:2.1.1.229;EC 2.1.1.-): GBCGDNIH1_RS18255 (WP_011631855.1, 428 aa), GBCGDNIH1_RS21260 (WP_043454260.1, 440 aa)
  5-(carboxymethyl)uridine(34) in tRNA + S-adenosyl-L-methionine = 5-(2-methoxy-2-oxoethyl)uridine(34) in tRNA + S-adenosyl-L-homocysteine
- Trm7, tRNA-C32/G34 (ribose-2'-O)-methylase Trm7 (COG0293; EC 2.1.1.205): GBCGDNIH1_RS18245 (WP_011631853.1, 230 aa)
  cytidine(32)/guanosine(34) in tRNA + 2 S-adenosyl-L-methionine = 2'-O-methylcytidine(32)/2'-O-methylguanosine(34) in tRNA + 2 S-adenosyl-L-homocysteine + 2 H(+)
- TrmA, tRNA/tmRNA/rRNA uracil-C5-methylase, TrmA/RlmC/RlmD family (COG2265; EC 2.1.1.35;EC 2.1.1.189;EC 2.1.1.190): GBCGDNIH1_RS19135 (WP_011632025.1, 413 aa)
  uridine(54) in tRNA + S-adenosyl-L-methionine = 5-methyluridine(54) in tRNA + S-adenosyl-L-homocysteine + H(+); uridine(747) in 23S rRNA + S-adenosyl-L-methionine = 5-methyluridine(747) in 23S rRNA + S-adenosyl-L-homocysteine + H(+); uridine(1939) in 23S rRNA + S-adenosyl-L-methionine = 5-methyluridine(1939) in 23S rRNA + S-adenosyl-L-homocysteine + H(+)
- TrmJ, tRNA-C32,U32 (ribose-2'-O)-methylase TrmJ or a related methyltransferase (COG0565; EC 2.1.1.200): GBCGDNIH1_RS18200 (WP_011631844.1, 257 aa)
  (1) cytidine(32) in tRNA + S-adenosyl-L-methionine = 2'-O-methylcytidine(32) in tRNA + S-adenosyl-L-homocysteine + H(+). (2) uridine(32) in tRNA + S-adenosyl-L-methionine = 2'-O-methyluridine(32) in tRNA + S-adenosyl-L-homocysteine + H(+)
- CmoM, tRNA-U34 5-carboxymethoxyuridine methylase CmoM (COG2227; EC:2.1.1.-): GBCGDNIH1_RS14640 (WP_011631151.1, 412 aa), GBCGDNIH1_RS15420 (WP_011631306.1, 251 aa), GBCGDNIH1_RS16190 (WP_011631450.1, 1211 aa), GBCGDNIH1_RS17680 (WP_025286515.1, 279 aa), GBCGDNIH1_RS21445 (WP_025318651.1, 267 aa), GBCGDNIH1_RS23605 (WP_011632922.1, 571 aa)
- TapT, tRNA-U47 aminocarboxypropyltransferase TapT (COG1187; EC:2.5.1.25): GBCGDNIH1_RS14720 (WP_011631167.1, 251 aa)
  a uridine in tRNA + S-adenosyl-L-methionine = a 3-[(3S)-3-amino-3-carboxypropyl]uridine in tRNA + S-methyl-5'-thioadenosine + H(+)
- TrmN6, tRNA1(Val) A37 N6-methylase TrmN6 (COG4123; EC 2.1.1.223): GBCGDNIH1_RS16925 (WP_011631597.1, 250 aa)
  adenosine(37) in tRNA1(Val) + S-adenosyl-L-methionine = N(6)-methyladenosine(37) in tRNA1(Val) + S-adenosyl-L-homocysteine + H(+)
- TrmO, tRNA (Thr-GGU) A37 N6-methylase (COG1720; EC 2.1.1.-): GBCGDNIH1_RS18365 (WP_011631876.1, 153 aa)
- TruA, tRNA-U38,U39,U40 pseudouridine synthase TruA (COG0101; EC 5.4.99.12): GBCGDNIH1_RS15880 (WP_011631397.1, 270 aa)
  uridine(38/39/40) in tRNA = pseudouridine(38/39/40) in tRNA
- TruB, tRNA-U55 pseudouridine synthase TruB (COG0130; EC 5.4.99.25): GBCGDNIH1_RS24290 (WP_025319284.1, 307 aa)
  uridine(55) in tRNA = pseudouridine(55) in tRNA
Not found in this genome: MiaE (COG4445), TcdA (COG1179), Bud32 (COG3642), Pcc1 (COG2892), Trm11 (COG1041), MnmC (COG4121), CCA1 (COG1746), Cgi121 (COG1617), Gcd14 (COG2519), Pus10 (COG1258), SEN2 (COG1676), SelU (COG2603), Tan1 (COG1818), Thg1 (COG4021), TiaS (COG1571), TmcA (COG1444), TmcAL (COG1323), Trl1 (COG5324), Trm5 (COG2520), TrmFO (COG1206), Dcm (COG0270), CmoB (COG0500), TrmK (COG2384), TrmL (COG0219), TrmR (COG4122), TrmY (COG1901), Trm1 (COG1867), Trm10 (COG2419), Trm14 (COG0116), TruD (COG0585), Tyw1 (COG0731), Tyw3 (COG1590),  (COG2117)
